Coenzyme metabolism > iron-sulfur cluster assembly machinery > plastidial SUF system > assembly phase > SUF-SE sulfur transfer complex
Punica granatum, MapMan bin assignment (PLAZA 5.0)

Identifier: 7.11.1.1.2
Parent bin: Coenzyme metabolism > iron-sulfur cluster assembly machinery > plastidial SUF system > assembly phase
Child terms with annotated genes: Coenzyme metabolism > iron-sulfur cluster assembly machinery > plastidial SUF system > assembly phase > SUF-SE sulfur transfer complex > cysteine desulfurase component NFS2 (1); Coenzyme metabolism > iron-sulfur cluster assembly machinery > plastidial SUF system > assembly phase > SUF-SE sulfur transfer complex > component SUF-E1 (1); Coenzyme metabolism > iron-sulfur cluster assembly machinery > plastidial SUF system > assembly phase > SUF-SE sulfur transfer complex > cysteine desulfurase activator component SUF-E2/3 (2)

Coenzyme metabolism > iron-sulfur cluster assembly machinery > plastidial SUF system > assembly phase > SUF-SE sulfur transfer complex > cysteine desulfurase component NFS2 (1):
- PGR119G1886

Coenzyme metabolism > iron-sulfur cluster assembly machinery > plastidial SUF system > assembly phase > SUF-SE sulfur transfer complex > component SUF-E1 (1):
PGR083G1211

Coenzyme metabolism > iron-sulfur cluster assembly machinery > plastidial SUF system > assembly phase > SUF-SE sulfur transfer complex > cysteine desulfurase activator component SUF-E2/3 (2):
- PGR044G1593
- PGR119G2243
